Organism: Bacillus tequilensis. Proteins placed by automatic annotation (unreviewed entries).

Sub-pathway: D-glyceraldehyde 3-phosphate and beta-D-fructose 6-phosphate from D-ribose 5-phosphate and D-xylulose 5-phosphate (non-oxidative stage)
Step 2 of 3: transaldolase (EC 2.2.1.2). Genes: fsa (G4P54_19135, A0A6H0WQH9)
  D-sedoheptulose 7-phosphate + D-glyceraldehyde 3-phosphate = D-erythrose 4-phosphate + beta-D-fructose 6-phosphate [RHEA:17053]

Sub-pathway: D-ribulose 5-phosphate from D-glucose 6-phosphate (oxidative stage)
Step 1 of 3: glucose-6-phosphate dehydrogenase (NADP(+)) (EC 1.1.1.49); glucose-6-phosphate dehydrogenase [NAD(P)(+)] (EC 1.1.1.363). Genes: zwf (G4P54_12485, A0A6H0WMI6)
  D-glucose 6-phosphate + NADP(+) = 6-phospho-D-glucono-1,5-lactone + NADPH + H(+) [RHEA:15841]
Step 3 of 3: phosphogluconate dehydrogenase (NADP(+)-dependent, decarboxylating) (EC 1.1.1.44). Genes: gndA (G4P54_12490, A0A6H0WM13), gnd (G4P54_20530, A0A6H0WRR3)
  6-phospho-D-gluconate + NADP(+) = D-ribulose 5-phosphate + CO2 + NADPH [RHEA:10116]

Pathway: pentose phosphate pathway (carbohydrate degradation) in Bacillus tequilensis.
